Organism: Chlamydomonas reinhardtii
Source: MapMan bin assignment (PLAZA 5.0)

Genes assigned to this bin (1):
- CHLRE_06g250200v5 (uncharacterized protein)

MapMan bin: Coenzyme metabolism > S-adenosyl methionine (SAM) cycle > S-adenosyl methionine synthetase
Identifier: 7.3.1
Parent bin: Coenzyme metabolism > S-adenosyl methionine (SAM) cycle
